Tetrahydrofolate interconversion in Azonexus hydrophilus

Class: One-carbon metabolism. Proteins placed by automatic annotation (unreviewed entries).

Member: glycine hydroxymethyltransferase (EC 2.1.2.1). Genes: glyA (BJN45_11550, A0A1R1I299)
  (6R)-5,10-methylene-5,6,7,8-tetrahydrofolate + glycine + H2O = (6S)-5,6,7,8-tetrahydrofolate + L-serine [RHEA:15481]
Member: methylenetetrahydrofolate reductase (NADH) (EC 1.5.1.54); methylenetetrahydrofolate reductase [NAD(P)H] (EC 1.5.1.20). Genes: BJN45_01625 (A0A1R1IC38)
  (6S)-5-methyl-5,6,7,8-tetrahydrofolate + NAD(+) = (6R)-5,10-methylene-5,6,7,8-tetrahydrofolate + NADH + H(+) [RHEA:19821]
Member: methylenetetrahydrofolate dehydrogenase (NADP(+)) (EC 1.5.1.5); methenyltetrahydrofolate cyclohydrolase (EC 3.5.4.9). Genes: folD (BJN45_11840, A0A1R1I2I8)
  (6R)-5,10-methylene-5,6,7,8-tetrahydrofolate + NADP(+) = (6R)-5,10-methenyltetrahydrofolate + NADPH [RHEA:22812]
  (6R)-5,10-methenyltetrahydrofolate + H2O = (6R)-10-formyltetrahydrofolate + H(+) [RHEA:23700]
